Vesicle trafficking > post-Golgi trafficking > vesicle tethering > RAB5-RAB7-dependent pathway > MON1-CCZ1 RAB7 nucleotide exchange factor complex
Brachypodium distachyon, MapMan bin assignment (PLAZA 5.0)

Identifier: 22.3.4.5.5
Parent bin: Vesicle trafficking > post-Golgi trafficking > vesicle tethering > RAB5-RAB7-dependent pathway
Child terms with annotated genes: Vesicle trafficking > post-Golgi trafficking > vesicle tethering > RAB5-RAB7-dependent pathway > MON1-CCZ1 RAB7 nucleotide exchange factor complex > component MON1/SAND (1); Vesicle trafficking > post-Golgi trafficking > vesicle tethering > RAB5-RAB7-dependent pathway > MON1-CCZ1 RAB7 nucleotide exchange factor complex > component CCZ1 (1)

Vesicle trafficking > post-Golgi trafficking > vesicle tethering > RAB5-RAB7-dependent pathway > MON1-CCZ1 RAB7 nucleotide exchange factor complex > component MON1/SAND (1):
- LOC100845386 (vacuolar fusion protein MON1 homolog)

Vesicle trafficking > post-Golgi trafficking > vesicle tethering > RAB5-RAB7-dependent pathway > MON1-CCZ1 RAB7 nucleotide exchange factor complex > component CCZ1 (1):
LOC100846835
